# RNA processing > mRNA silencing > miRNA pathway > DCL1-HYL1 miRNA biogenesis complex > component SERRATE

Organism: Capsicum annuum
Source: MapMan bin assignment (PLAZA 5.0)

Genes assigned to this bin (3):
- CAN.G65.214
- CAN.G65.215
- CAN.G651.1

Identifier: 16.9.2.1.3
Parent bin: RNA processing > mRNA silencing > miRNA pathway > DCL1-HYL1 miRNA biogenesis complex
